EMBL GEMs Erythrobacter litoralis HTCC2594: Histidine metabolism
Organism: Erythrobacter litoralis HTCC2594
11 reactions and 13 genes.
The model file names no subsystems; reactions are grouped by the subsystem or pathway that their identifiers have in BiGG, VMH, KEGG or MetaCyc, so a group may be only a fragment of its pathway.

- H2O + N-Formyl-L-glutamate -> Formate + L-Glutamate + 2 H+ in the cytosol. N-Formyl-L-glutamate amidohydrolase (EC 3.5.1.68), encoded by WP_049762449.1.
- L-Glutamate + 3-(Imidazol-4-yl)-2-oxopropyl phosphate -> 2-Oxoglutarate + L-Histidinol phosphate in the cytosol. Histidinol-phosphate transaminase (EC 2.6.1.9), encoded by WP_011415198.1.
- H2O + L-Histidinol phosphate -> L-Histidinol + Phosphate in the cytosol. Histidinol-phosphatase (EC 3.1.3.15), encoded by WP_011413944.1 or WP_011414834.1.
- H2O + L-Histidinol + 2 NAD+ -> 3 H+ + L-Histidine + 2 NADH in the cytosol. Histidinol dehydrogenase (EC 1.1.1.23), encoded by WP_041685001.1.
- ATP + Alpha-D-Ribose 5-phosphate <-> AMP + H+ + 5-Phospho-alpha-D-ribose 1-diphosphate in the cytosol. Phosphoribosylpyrophosphate synthetase (EC 2.7.6.1), encoded by WP_011415672.1.
- ATP + 5-Phospho-alpha-D-ribose 1-diphosphate -> Diphosphate + 1-(5-Phosphoribosyl)-ATP in the cytosol. ATP phosphoribosyltransferase (EC 2.4.2.17), encoded by WP_041685003.1.
- H2O + 1-(5-Phosphoribosyl)-ATP -> H+ + Diphosphate + 1-(5-Phosphoribosyl)-AMP in the cytosol. Phosphoribosyl-ATP pyrophosphatase (EC 3.6.1.31), encoded by WP_011414105.1 or WP_041685240.1.
- H2O + 1-(5-Phosphoribosyl)-AMP -> 1-(5-Phosphoribosyl)-5-[(5-phosphoribosylamino)methylideneamino]imidazole-4-carboxamide in the cytosol. Phosphoribosyl-AMP cyclohydrolase (EC 3.5.4.19), encoded by WP_011414105.1 or WP_041685240.1.
- 1-(5-Phosphoribosyl)-5-[(5-phosphoribosylamino)methylideneamino]imidazole-4-carboxamide <-> 5-[(5-phospho-1-deoxyribulos-1-ylamino)methylideneamino]-1-(5-phosphoribosyl)imidazole-4-carboxamide in the cytosol. 1-(5-phosphoribosyl)-5-[(5-phosphoribosylamino)methylideneamino)imidazole-4-carboxamide isomerase (EC 5.3.1.16), encoded by WP_011414832.1.
- L-Glutamine + 5-[(5-phospho-1-deoxyribulos-1-ylamino)methylideneamino]-1-(5-phosphoribosyl)imidazole-4-carboxamide -> 5-Amino-1-(5-Phospho-D-ribosyl)imidazole-4-carboxamide + D-erythro-1-(Imidazol-4-yl)glycerol 3-phosphate + L-Glutamate + H+ in the cytosol. Imidazole-glycerol-3-phosphate synthase (EC 4.1.3.-), encoded by WP_011414831.1 or WP_081432326.1 or (WP_011414831.1 and WP_049762472.1).
- D-erythro-1-(Imidazol-4-yl)glycerol 3-phosphate -> H2O + 3-(Imidazol-4-yl)-2-oxopropyl phosphate in the cytosol. Imidazoleglycerol-phosphate dehydratase (EC 4.2.1.19), encoded by WP_011414834.1.

Genes: WP_041685003.1, WP_041685001.1, WP_011413944.1, WP_011414834.1, WP_011415198.1, WP_011414831.1, WP_081432326.1, WP_049762472.1, WP_049762449.1, WP_011414105.1, WP_041685240.1, WP_011414832.1, WP_011415672.1